A KEGG organism pathway
Organism: Lonsdalea populi (Prokaryotes > Bacteria > Enterobacteria > Lonsdalea)
Derived from the reference map by orthology, which does not show that the pathway is active here.

Interactions and regulation (reference wiring, genes placed by orthology)
* ptsI activates ptsH by phosphorylation.
* ptsH activates the complex of crr + ptsG, I6N93_05415 [nagE], crr, I6N93_15295 [scrA], bglF, the complex of I6N93_10370 [celB] + I6N93_10375 [celA] + I6N93_10365 [celC], I6N93_11730 [mtlA], the complex of I6N93_08415 [manZ] + I6N93_08410 [manY] + manX and the complex of I6N93_00075 [ulaA]/I6N93_12505 [ulaA] + I6N93_00085 [ulaC]/I6N93_00300 [ulaC]/I6N93_12515 [ulaC] + I6N93_00080 [ulaB]/I6N93_00305 [ulaB]/I6N93_12500 [ulaB] by phosphorylation.
* The complex of crr + ptsG is linked to D-Glucose 6-phosphate (relation type not given).
* The complex of I6N93_08415 [manZ] + I6N93_08410 [manY] + manX is linked to D-Mannose 6-phosphate (relation type not given).
* I6N93_05415 [nagE] is linked to N-Acetyl-D-glucosamine 6-phosphate (relation type not given).
* crr is linked to Maltose 6'-phosphate/D-Glucose 6-phosphate (relation type not given).
* bglF is linked to Arbutin 6-phosphate/Salicin 6-phosphate (relation type not given).
* I6N93_15295 [scrA] is linked to Sucrose 6-phosphate (relation type not given).
* crr is linked to Arbutin 6-phosphate/Salicin 6-phosphate/6-Phospho-beta-D-glucosyl-(1,4)-D-glucose (relation type not given).
* crr is linked to N-Acetylmuramic acid 6-phosphate (relation type not given).
* crr is linked to alpha,alpha'-Trehalose 6-phosphate (relation type not given).
* I6N93_11730 [mtlA] is linked to D-Mannitol 1-phosphate (relation type not given).
* The complex of I6N93_00075 [ulaA]/I6N93_12505 [ulaA] + I6N93_00085 [ulaC]/I6N93_00300 [ulaC]/I6N93_12515 [ulaC] + I6N93_00080 [ulaB]/I6N93_00305 [ulaB]/I6N93_12500 [ulaB] is linked to L-Ascorbate 6-phosphate (relation type not given).
* The complex of I6N93_10370 [celB] + I6N93_10375 [celA] + I6N93_10365 [celC] is linked to N,N'-Diacetylchitobiose 6'-phosphate/6-Phospho-beta-D-glucosyl-(1,4)-D-glucose (relation type not given).
* ptsI activates fruB/ptsH by phosphorylation.
* fruB/ptsH activates fruA by phosphorylation.
* D-Glucose is linked to the complex of crr + ptsG (relation type not given).
* D-Mannose is linked to the complex of I6N93_08415 [manZ] + I6N93_08410 [manY] + manX (relation type not given).
* fruK is linked to beta-D-Fructose 1,6-bisphosphate (relation type not given).
* N-Acetyl-D-glucosamine is linked to I6N93_05415 [nagE] (relation type not given).
* Maltose/D-Glucose is linked to crr (relation type not given).
* ptsP activates npr by phosphorylation.
* npr activates ptsN by phosphorylation.
* Sucrose is linked to I6N93_15295 [scrA] (relation type not given).
* Arbutin/Salicin is linked to bglF (relation type not given).
* Arbutin/Salicin/Cellobiose is linked to crr (relation type not given).
* Nitrogen is linked to ptsN (relation type not given).
* alpha,alpha-Trehalose is linked to crr (relation type not given).
* N-Acetylmuramate is linked to crr (relation type not given).
* Mannitol is linked to I6N93_11730 [mtlA] (relation type not given).
* Ascorbate is linked to the complex of I6N93_00075 [ulaA]/I6N93_12505 [ulaA] + I6N93_00085 [ulaC]/I6N93_00300 [ulaC]/I6N93_12515 [ulaC] + I6N93_00080 [ulaB]/I6N93_00305 [ulaB]/I6N93_12500 [ulaB] (relation type not given).
* Cellobiose/Chitobiose is linked to the complex of I6N93_10370 [celB] + I6N93_10375 [celA] + I6N93_10365 [celC] (relation type not given).

Genes
* ptsI (I6N93_12690): phosphoenolpyruvate-protein phosphotransferase PtsI [K08483; EC 2.7.3.9]
* ptsH (I6N93_12685): phosphocarrier protein Hpr [K02784]
* crr (I6N93_12695): PTS glucose transporter subunit IIA [K02777; EC 2.7.1.-]
* ptsG (I6N93_06700): PTS glucose transporter subunit IIBC [K02779; EC 2.7.1.199]
* I6N93_05415: PTS transporter subunit EIIBC [K02804; EC 2.7.1.193]
* I6N93_15295: PTS sucrose transporter subunit IIBC [K02810; EC 2.7.1.211]
* bglF (I6N93_06990): PTS beta-glucoside transporter subunit IIABC [K02757; EC 2.7.1.-]
* I6N93_11730: PTS mannitol transporter subunit IICBA [K02800; EC 2.7.1.197]
* I6N93_10365: PTS lactose/cellobiose transporter subunit IIA [K02759; EC 2.7.1.196, 2.7.1.205]
* I6N93_10375: PTS sugar transporter subunit IIB [K02760; EC 2.7.1.196, 2.7.1.205]
* I6N93_10370: PTS sugar transporter subunit IIC [K02761]
* manX (I6N93_08405): PTS mannose transporter subunit IIAB [K02794; EC 2.7.1.191]
* I6N93_08410: PTS mannose/fructose/sorbose transporter subunit IIC [K02795]
* I6N93_08415: PTS mannose transporter subunit IID [K02796]
* I6N93_00085: PTS sugar transporter subunit IIA [K02821; EC 2.7.1.194]
* I6N93_00300: PTS sugar transporter subunit IIA [K02821; EC 2.7.1.194]
* I6N93_12515: PTS sugar transporter subunit IIA [K02821; EC 2.7.1.194]
* I6N93_00080: PTS sugar transporter subunit IIB [K02822; EC 2.7.1.194]
* I6N93_00305: PTS ascorbate-specific subunit IIBC [K02822; EC 2.7.1.194]
* I6N93_12500: PTS sugar transporter subunit IIB [K02822; EC 2.7.1.194]
* I6N93_00075: PTS ascorbate transporter subunit IIC [K03475]
* I6N93_12505: PTS sugar transporter subunit IIC [K03475]
* fruB (I6N93_09505): fused PTS fructose transporter subunit IIA/HPr protein [K11183; EC 2.7.1.202]
* fruA (I6N93_09495): PTS fructose transporter subunit IIBC [K02770; EC 2.7.1.202]
* fruK (I6N93_09500): 1-phosphofructokinase [K00882; EC 2.7.1.56]
* ptsP (I6N93_04225): phosphoenolpyruvate--protein phosphotransferase [K08484; EC 2.7.3.9]
* npr (I6N93_15645): PTS phosphocarrier protein NPr [K08485]
* ptsN (I6N93_15635): PTS IIA-like nitrogen regulatory protein PtsN [K02806; EC 2.7.1.-]

This pathway is Phosphotransferase system (PTS) - Lonsdalea populi.
KEGG pathway lpop02060
Class: Environmental Information Processing > Membrane transport
